Oxidoreductases: acting on the CH-OH group of donors (EC 1.1) in the metabolic network bigg_iJN678 of Synechocystis sp. (strain ATCC 27184 / PCC 6803 / Kazusa)

- Glyoxylate dehydrogenase (GLXO3r): H(+) + oxalate + H2O2 <=> glyoxylate + O2 + H2O [cytoplasm]. Genes: fni. EC 1.1.3.15, 1.2.3.5
- Hydroxypyruvate reductase (NADH) (HPYRRx): NADH + H(+) + 3-hydroxypyruvate => (R)-glycerate + NAD(+) [cytoplasm]. Genes: ddh or serA. EC 1.1.1.81
- Glycerol dehydrogenase (GLYCDx): NAD(+) + glycerol => NADH + H(+) + dihydroxyacetone [cytoplasm]. Genes: slr1167. EC 1.1.1.6
- Glycolate dehydrogenase (NAD) (GLYCLTDx): NADH + H(+) + glyoxylate <=> NAD(+) + glycolate [cytoplasm]. Genes: (glcE and glcF and slr0806) or (glcE and glcF and glcD). EC 1.1.99.14
- Glycolate oxidase (GLYCTO1): glycolate + O2 => glyoxylate + H2O2 [cytoplasm]. Genes: (glcE and glcF and slr0806) or (glcE and glcF and glcD). EC 1.1.3.15
- Phosphogluconate dehydrogenase (GND): NADP(+) + 6-phospho-D-gluconate => NADPH + CO2 + D-ribulose 5-phosphate [cytoplasm]. Genes: gnd. EC 1.1.1.44
- Histidinol dehydrogenase (HISTD): L-histidinol + 2 NAD(+) + H2O => L-histidine + 2 NADH + 3 H(+) [cytoplasm]. Genes: hisD. EC 1.1.1.23
- Tartronate semialdehyde reductase (TRSARr): (R)-glycerate + NAD(+) <=> NADH + H(+) + 2-hydroxy-3-oxopropanoate [cytoplasm]. Genes: slr0229. EC 1.1.1.60
- Homoserine dehydrogenase NADH irreversible (HSDxi): NADH + H(+) + L-aspartate 4-semialdehyde <=> NAD(+) + L-homoserine [cytoplasm]. Genes: hom. EC 1.1.1.3
- 3-isopropylmalate dehydrogenase (IPMD): NAD(+) + (2R,3S)-3-isopropylmalate => NADH + (2S)-2-isopropyl-3-oxosuccinate + H(+) [cytoplasm]. Genes: leuB. EC 1.1.1.85
- 2-Oxo-4-methyl-3-carboxypentanoate decarboxylation (OMCDC): (2S)-2-isopropyl-3-oxosuccinate + H(+) => CO2 + 4-methyl-2-oxopentanoate [cytoplasm]. EC 1.1.1.85
- Phosphoglycerate dehydrogenase (PGCD): NAD(+) + (2R)-3-phosphoglycerate => NADH + H(+) + 3-phosphooxypyruvate [cytoplasm]. Genes: serA. EC 1.1.1.95
- Shikimate dehydrogenase (SHK3Dr): NADPH + H(+) + 3-dehydroshikimate => NADP(+) + shikimate [cytoplasm]. Genes: aroE. EC 1.1.1.25
- Ketol-acid reductoisomerase (2-Acetolactate) (KARA2): NADPH + H(+) + (S)-2-ethyl-2-hydroxy-3-oxobutanoate => (2R,3R)-2,3-dihydroxy-3-methylpentanoate + NADP(+) [cytoplasm]. Genes: ilvC. EC 1.1.1.86
- DTDP-4-dehydrorhamnose reductase (TDPDRR): dTDP-4-dehydro-beta-L-rhamnose + NADPH + H(+) => dTDP-beta-L-rhamnose + NADP(+) [cytoplasm]. Genes: rfbD. EC 1.1.1.133
- 3-oxoacyl-[acyl-carrier-protein] reductase (n-C10:0) (3OAR100): NADP(+) + (R)-3-Hydroxydecanoyl-[acyl-carrier protein] <=> NADPH + 3-Oxodecanoyl-[acyl-carrier protein] [cytoplasm]. Genes: fabG. EC 1.1.1.100
- 3-oxoacyl-[acyl-carrier-protein] reductase (n-C12:0) (3OAR120): NADP(+) + (R)-3-Hydroxydodecanoyl-[acyl-carrier protein] <=> NADPH + 3-Oxododecanoyl-[acyl-carrier protein] [cytoplasm]. Genes: fabG. EC 1.1.1.100
- 3-oxoacyl-[acyl-carrier-protein] reductase (n-C14:0) (3OAR140): NADPH + 3-Oxotetradecanoyl-[acyl-carrier protein] => NADP(+) + (3R)-3-Hydroxytetradecanoyl-[acyl-carrier protein] [cytoplasm]. Genes: fabG. EC 1.1.1.100
- 3-oxoacyl-[acyl-carrier-protein] reductase (n-C16:0) (3OAR160): NADP(+) + R-3-hydroxypalmitoyl-[acyl-carrier protein] <=> NADPH + 3-Oxohexadecanoyl-[acyl-carrier protein] [cytoplasm]. Genes: fabG. EC 1.1.1.100
- 3-oxoacyl-[acyl-carrier-protein] reductase (n-C18:0) (3OAR180): NADPH + 3-Oxooctadecanoyl-[acyl-carrier protein] => NADP(+) + (R)-3-Hydroxyoctadecanoyl-[acyl-carrier protein] [cytoplasm]. Genes: fabG. EC 1.1.1.100
- 3-oxoacyl-[acyl-carrier-protein] reductase (n-C4:0) (3OAR40): NADP(+) + (3R)-3-Hydroxyacyl-[acyl-carrier protein] <=> NADPH + acetoacetyl-[acp] [cytoplasm]. Genes: fabG. EC 1.1.1.100
- 3-oxoacyl-[acyl-carrier-protein] reductase (n-C6:0) (3OAR60): NADP(+) + (R)-3-Hydroxyhexanoyl-[acyl-carrier protein] <=> NADPH + 3-Oxohexanoyl-[acyl-carrier protein] [cytoplasm]. Genes: fabG. EC 1.1.1.100
- 3-oxoacyl-[acyl-carrier-protein] reductase (n-C8:0) (3OAR80): NADP(+) + (R)-3-Hydroxyoctanoyl-[acyl-carrier protein] <=> NADPH + 3-Oxooctanoyl-[acyl-carrier protein] [cytoplasm]. Genes: fabG. EC 1.1.1.100
- 1-deoxy-D-xylulose reductoisomerase (DXPRIi): NADPH + H(+) + 1-deoxy-D-xylulose 5-phosphate => NADP(+) + 2-C-methyl-D-erythritol 4-phosphate [cytoplasm]. Genes: dxr. EC 1.1.1.267
- Ketol-acid reductoisomerase (2,3-dihydroxy-3-methylbutanoate) (KARA1): (2S)-2-acetolactate + NADPH + H(+) <=> NADP(+) + (2R)-2,3-dihydroxy-3-methylbutanoate [cytoplasm]. Genes: ilvC. EC 1.1.1.86
- IMP dehydrogenase (IMPD): IMP + NAD(+) + H2O => XMP + NADH + H(+) [cytoplasm]. Genes: guaB. EC 1.1.1.205
- Beta-D-Glucose-6-phosphate NADP+ 1-oxoreductase (G6PBDH): beta-D-glucose 6-phosphate + NADP(+) => 6-phospho-D-glucono-1,5-lactone + NADPH + H(+) [cytoplasm]. Genes: slr1843. EC 1.1.1.49
- Isocitrate dehydrogenase (NADP) (ICDHyr): NADP(+) + isocitrate(3-) => 2-oxoglutarate + NADPH + CO2 [cytoplasm]. Genes: icd. EC 1.1.1.42
- Glycerol-3-phosphate dehydrogenase (FAD) (G3PD): FAD + sn-glycerol 3-phosphate => FADH2 + 2 H(+) + dihydroxyacetone phosphate [cytoplasm]. Genes: glpD. EC 1.1.5.3
- 3-hydroxyisobutyrate dehydrogenase (HIBDkt): (S)-3-hydroxy-2-methylpropanoate + NAD(+) => (S)-2-methyl-3-oxopropanoate + NADH + H(+) [cytoplasm]. Genes: slr0229. EC 1.1.1.31, 1.1.1.35
- D-lactate dehydrogenase (LDH_D): NADH + H(+) + pyruvate <=> NAD(+) + (R)-lactate [cytoplasm]. Genes: ddh. EC 1.1.1.28
- Malate dehydrogenase (MDH): NADH + H(+) + oxaloacetate <=> (S)-malate + NAD(+) [cytoplasm]. Genes: mdh. EC 1.1.1.37
- Malic enzyme (NADP) (ME2): (S)-malate + NADP(+) => NADPH + CO2 + pyruvate [cytoplasm]. Genes: me. EC 1.1.1.40
- Acetoacetyl CoA reductase (AACOAR_syn): acetoacetyl-CoA + NADPH + H(+) => (3R)-3-hydroxybutanoyl-CoA + NADP(+) [cytoplasm]. Genes: fabG. EC 1.1.1.36
- GDP-L-fucose synthase (GFUCS): GDP-4-dehydro-alpha-D-rhamnose + NADPH + 3 H(+) => GDP-L-fucose + NADP(+) [cytoplasm]. Genes: fcl. EC 1.1.1.271
- Glucose 6-phosphate dehydrogenase (G6PDH2r): D-glucose 6-phosphate + NADP(+) => 6-phospho-D-glucono-1,5-lactone + NADPH + H(+) [cytoplasm]. Genes: slr1843. EC 1.1.1.49
- Lacaldehyde reductase (S-propane-1,2-diol forming) (LCARS): NADH + (S)-lactaldehyde <=> (S)-propane-1,2-diol + NAD(+) [cytoplasm]. Genes: slr0091. EC 1.1.1.77
- 5-amino-6-(5-phosphoribosylamino)uracil reductase (APRAUR): 5-amino-6-(5-phospho-D-ribosylamino)uracil + NADPH + H(+) => 5-amino-6-(5-phospho-D-ribitylamino)uracil + NADP(+) [cytoplasm]. Genes: ribD. EC 1.1.1.193
- Glycerol 3 phosphate dehydrogenase NAD (G3PD1ir): NADH + H(+) + dihydroxyacetone phosphate <=> NAD(+) + sn-glycerol 3-phosphate [cytoplasm]. Genes: gpsA. EC 1.1.1.94
- 3,4-Dihydroxyphenylethyleneglycol NAD+ oxidoreductase (34DHOXPEGOX): NADH + (R)-3,4-dihydroxymandelaldehyde + H(+) <=> NAD(+) + (R)-3,4-dihydroxyphenylethyleneglycol [cytoplasm]. Genes: frmA. EC 1.1.1.1
- 3-oxoacyl-[acyl-carrier-protein] reductase (n-C12:1) (3OAR121): NADPH + 3-oxo-cis-dodec-5-enoyl-[acyl-carrier protein] => NADP(+) + (R)-3-hydroxy-cis-dodec-5-enoyl-[acyl-carrier protein] [cytoplasm]. Genes: fabG. EC 1.1.1.100
- 3-oxoacyl-[acyl-carrier-protein] reductase (n-C14:1) (3OAR141): NADPH + 3-oxo-cis-myristol-7-eoyl-[acyl-carrier protein] => NADP(+) + (R)-3-hydroxy-cis-myristol-7-eoyl-[acyl-carrier protein] [cytoplasm]. Genes: fabG. EC 1.1.1.100
- 3-oxoacyl-[acyl-carrier-protein] reductase (n-C16:1) (3OAR161): NADPH + 3-oxo-cis-palm-9-eoyl-[acyl-carrier protein] => NADP(+) + (R)-3-hydroxy-cis-palm-9-eoyl-[acyl-carrier protein] [cytoplasm]. Genes: fabG. EC 1.1.1.100
- 3-oxoacyl-[acyl-carrier-protein] reductase (n-C18:1) (3OAR181): NADPH + 3-oxo-cis-vacc-11-enoyl-[acyl-carrier protein] => NADP(+) + (R)-3-hydroxy-cis-vacc-11-enoyl-[acyl-carrier protein] [cytoplasm]. Genes: fabG. EC 1.1.1.100
- Alcohol dehydrogenase (glycerol) (ALCD19): NADH + D-glyceraldehyde + H(+) <=> NAD(+) + glycerol [cytoplasm]. Genes: frmA. EC 1.1.1.1
- Alcohol dehydrogenase (ethanol, NADP) (ALCD2y): ethanol + NADP(+) <=> NADPH + H(+) + acetaldehyde [cytoplasm]. Genes: slr0942. EC 1.1.1.184
- 2-dehydropantoate 2-reductase (DPR): NADPH + H(+) + 2-dehydropantoate => NADP(+) + (R)-pantoate [cytoplasm]. EC 1.1.1.169, 1.1.1.86
